Betaine biosynthesis via choline pathway in Vibrio tetraodonis subsp. pristinus

Class: Amine and polyamine biosynthesis. Proteins placed by automatic annotation (unreviewed entries).

Sub-pathway: betaine from betaine aldehyde
Step 1 of 1: betaine-aldehyde dehydrogenase (EC 1.2.1.8); choline dehydrogenase (EC 1.1.99.1). Genes: betA (GTG28_13680, A0A6L8M373)
  betaine aldehyde + NAD(+) + H2O = glycine betaine + NADH + 2 H(+) [RHEA:15305]
  choline + A = betaine aldehyde + AH2 [RHEA:17433]
Step 1 of 1: betaine-aldehyde dehydrogenase (EC 1.2.1.8). Genes: betB (GTG28_13675, A0A6L8LW01)
  betaine aldehyde + NAD(+) + H2O = glycine betaine + NADH + 2 H(+) [RHEA:15305]
  betaine aldehyde + NADP(+) + H2O = glycine betaine + NADPH + 2 H(+) [RHEA:30067]

Not placed at a step:
Other members. Genes: betI (GTG28_13670, A0A6L8LVY6)
